Nitrotoluene degradation - Corynebacterium singulare
KEGG pathway csx00633
Organism: Corynebacterium singulare (Prokaryotes > Bacteria > Actinomycetota > Corynebacterium)
The steps and any description are KEGG's general ones. This genome's genes are matched to them by orthology.
Class: Metabolism > Xenobiotics biodegradation and metabolism

Reactions
  Trinitrotoluene => 4-Hydroxylamino-2,6-dinitrotoluene. Trinitrotoluene + 2 NADPH + 2 H+ <=> 4-Hydroxylamino-2,6-dinitrotoluene + 2 NADP+ + H2O (R08014, EC 1.-.-.-). Catalysed by N-ethylmaleimide reductase: nemA (CSING_08150).
  Trinitrotoluene => 4-Hydroxylamino-2,6-dinitrotoluene. Trinitrotoluene + 2 NADH + 2 H+ <=> 4-Hydroxylamino-2,6-dinitrotoluene + 2 NAD+ + H2O (R08017, EC 1.-.-.-). Catalysed by N-ethylmaleimide reductase: nemA.
  Trinitrotoluene => 2-Hydroxylamino-4,6-dinitrotoluene. Trinitrotoluene + 2 NADH + 2 H+ <=> 2-Hydroxylamino-4,6-dinitrotoluene + 2 NAD+ + H2O (R08042, EC 1.-.-.-). Catalysed by N-ethylmaleimide reductase: nemA.
